Organism: Puniceibacterium sediminis. Proteins placed by automatic annotation (unreviewed entries).

Sub-pathway: S-adenosyl-L-methionine from L-methionine
Step 1 of 1: methionine adenosyltransferase (EC 2.5.1.6). Genes: metK (SAMN06265370_102145, A0A238VJ44), metK (SAMN06265370_1202, A0A238YUP4)
  L-methionine + ATP + H2O = S-adenosyl-L-methionine + phosphate + diphosphate [RHEA:21080]

Pathway: S-adenosyl-L-methionine biosynthesis (amino-acid biosynthesis) in Puniceibacterium sediminis.
